EMBL GEMs Cohnella thermotolerans DSM 17683: Phosphate and sulfur
Organism: Cohnella thermotolerans DSM 17683
8 reactions and 2 genes.
The model file names no subsystems; reactions are grouped by the subsystem or pathway that their identifiers have in BiGG, VMH, KEGG or MetaCyc, so a group may be only a fragment of its pathway.

1. FMN dependent monooxygenase  ethanesulfonate
   O2 + Ethanesulfonate + Flavin mononucleotide reduced → Acetaldehyde + FMN + H+ + H2O + Sulfite  (cytosol)
   Genes: WP_027093174.1

2. Sulfite reductase  NADPH2, EC 1.8.1.2
   4 H+ + 3 NADPH + Sulfite → 3 H2O + Hydrogen sulfide + 3 NADP+  (cytosol)
   Genes: WP_035156575.1

3. FmnRD dependent monooxygenase  methanesulfonate
   Methanesulfonate + O2 + Flavin mononucleotide reduced → Formaldehyde + FMN + H+ + H2O + Sulfite  (cytosol)
   Genes: WP_027093174.1

4. FMN dependent monooxygenase  butanesulfonate
   O2 + Butanesulfonate + Flavin mononucleotide reduced → Butanal + FMN + H+ + H2O + Sulfite  (cytosol)
   Genes: WP_027093174.1

5. FMN dependent monooxygenase  hexanesulfonate
   O2 + Flavin mononucleotide reduced + Hexanesulfonate → FMN + H+ + H2O + Sulfite + Hexanal  (cytosol)
   Genes: WP_027093174.1

6. FMN dependent monooxygenase  taurine
   O2 + Taurine + Flavin mononucleotide reduced → FMN + H+ + H2O + Sulfite + Aminoacetaldehyde  (cytosol)
   Genes: WP_027093174.1

7. FMN dependent monooxygenase  sulfoacetate
   O2 + Flavin mononucleotide reduced + Sulfoacetate → FMN + Glyoxylate + H+ + H2O + Sulfite  (cytosol)
   Genes: WP_027093174.1

8. FMN dependent monooxygenase  isethionate
   O2 + Flavin mononucleotide reduced + Isethionate → FMN + Glycolaldehyde + H+ + H2O + Sulfite  (cytosol)
   Genes: WP_027093174.1